Organism: Lupinus albus
Source: MapMan bin assignment (PLAZA 5.0)

Genes assigned to this bin (2):
- Lalb_Chr18g0051641
- Lalb_Chr18g0051631

MapMan bin: Cell cycle organisation > mitosis and meiosis > chromatin condensation > condensin II complex > component CAP-D2B
Identifier: 13.3.1.3.1
Parent bin: Cell cycle organisation > mitosis and meiosis > chromatin condensation > condensin II complex
